Organism: Cucumis sativus

Inferred computationally, by protein orthology, from the curated rice pathway; names of forms and residue numbers follow that pathway's proteins.

Steps:

Reaction 1: 2-hydroxyformononetin+NADPH->(-)-vestitone+NADP+
2-hydroxyformononetin + NADPH + H+ -> (-)-vestitone + NADP+
Compartment: cytosol
Catalysed by: Homologues of isoflavone reductase homolog IRL (LOC_OS01G01650.1), 2'-hydroxyisoflavone reductase activity (EC 1.3.1.45)
Where:
  Homologues of isoflavone reductase homolog IRL (LOC_OS01G01650.1) = any of LOC101210299, LOC101215799, LOC101209637, LOC101209800, LOC101212294, LOC101210130

Genes (6): LOC101209637, LOC101209800, LOC101210130, LOC101210299, LOC101212294, LOC101215799

Pathway: Medicarpin biosynthesis
Plant Reactome R-CSA-1119453; GO: flavonoid phytoalexin biosynthetic process (GO:0009716)

Part of: Secondary metabolism